Organism: Streptococcus vicugnae. Proteins placed by automatic annotation (unreviewed entries).

Sub-pathway: L-asparagine from L-aspartate (ammonia route)
Step 1 of 1: aspartate--ammonia ligase (EC 6.3.1.1). Genes: asnA (E0E04_08245, A0A4R5G3B2)
  L-aspartate + NH4(+) + ATP = L-asparagine + AMP + diphosphate + H(+) [RHEA:11372]

Pathway: L-asparagine biosynthesis (amino-acid biosynthesis) in Streptococcus vicugnae.
